Organism: Methylocaldum marinum. Proteins placed by automatic annotation (unreviewed entries).

Sub-pathway: UDP-N-acetyl-alpha-D-glucosamine from N-acetyl-alpha-D-glucosamine 1-phosphate
Step 1 of 1: UDP-N-acetylglucosamine diphosphorylase (EC 2.7.7.23); glucosamine-1-phosphate N-acetyltransferase (EC 2.3.1.157). Genes: glmU (sS8_3633, A0A250KV97)
  N-acetyl-alpha-D-glucosamine 1-phosphate + UTP + H(+) = UDP-N-acetyl-alpha-D-glucosamine + diphosphate [RHEA:13509]
  alpha-D-glucosamine 1-phosphate + acetyl-CoA = N-acetyl-alpha-D-glucosamine 1-phosphate + CoA + H(+) [RHEA:13725]

Pathway: UDP-N-acetyl-alpha-D-glucosamine biosynthesis (nucleotide-sugar biosynthesis) in Methylocaldum marinum.
